Pathway: Toluene degradation - Mycolicibacterium chitae
KEGG pathway mcht00623
Organism: Mycolicibacterium chitae (Prokaryotes > Bacteria > Actinomycetota > Mycolicibacterium)
Derived from the reference map by orthology, which does not show that the pathway is active here.
Class: Metabolism > Xenobiotics biodegradation and metabolism

Reactions:
  E-Phenylitaconyl-CoA => (2S)-[(R)-Hydroxy(phenyl)methyl]succinyl-CoA. E-Phenylitaconyl-CoA + H2O <=> (2S)-[(R)-Hydroxy(phenyl)methyl]succinyl-CoA (R05599, EC 4.2.1.180). Catalysed by (E)-benzylidenesuccinyl-CoA hydratase: paaG_1 (MCHIJ_11390).
  Benzyl alcohol => Benzaldehyde. Benzyl alcohol + NAD+ <=> Benzaldehyde + NADH + H+ (R01763, EC 1.1.1.90). Catalysed by aryl-alcohol dehydrogenase: MCHIJ_36610, MCHIJ_41180.
  4-Methylcatechol => 3-Methyl-cis,cis-hexadienedioate. 4-Methylcatechol + Oxygen <=> 3-Methyl-cis,cis-hexadienedioate (R05299, EC 1.13.11.1). Catalysed by catechol 1,2-dioxygenase: catA_2 (MCHIJ_49610).
  3-Chloro-2-methyldienelactone => 3-Chloro-2-methylmaleylacetate. 3-Chloro-2-methyldienelactone + H2O <=> 3-Chloro-2-methylmaleylacetate (R09220, EC 3.1.1.45). Catalysed by carboxymethylenebutenolidase: MCHIJ_44290.
  2-Chloro-5-methyl-cis-dienelactone => 2-Chloro-5-methylmaleylacetate. 2-Chloro-5-methyl-cis-dienelactone + H2O <=> 2-Chloro-5-methylmaleylacetate (R09222, EC 3.1.1.45). Catalysed by carboxymethylenebutenolidase: MCHIJ_44290.
